Anaplerotic Reactions in Microbacterium yannicii PS01
Subsystem of EMBL GEMs Microbacterium yannicii PS01, a genome-scale metabolic model of Microbacterium yannicii PS01. It holds 6 reactions and 7 genes.
The model file names no subsystems; reactions are grouped by the subsystem or pathway that their identifiers have in BiGG, VMH, KEGG or MetaCyc, so a group may be only a fragment of its pathway.

- Isocitrate => Glyoxylate + Succinate in the cytosol. Isocitrate lyase (EC 4.1.3.1), encoded by WP_019182213.1.
- Acetyl-CoA + Glyoxylate + H2O => CoA + H+ + L-Malate in the cytosol. Malate synthase (EC 2.3.3.9), encoded by WP_019182212.1.
- H2O + Diphosphate => H+ + 2 Phosphate in the cytosol. Inorganic diphosphatase (EC 3.6.1.1), encoded by WP_019180605.1 or WP_019181149.1 or WP_019182010.1.
- H2O + Inorganic triphosphate => H+ + Phosphate + Diphosphate in the cytosol. Inorganic triphosphatase (EC 3.6.1.25), encoded by WP_019180605.1 or WP_019182010.1.
- CO2 + H2O + Phosphoenolpyruvate => H+ + Oxaloacetate + Phosphate in the cytosol. Phosphoenolpyruvate carboxylase (EC 4.1.1.31), encoded by WP_019181841.1.
- ATP + Oxaloacetate => ADP + CO2 + Phosphoenolpyruvate in the cytosol. Phosphoenolpyruvate carboxykinase (EC 4.1.1.49), encoded by WP_019179410.1.